N(7)-methylguanine-tRNA biosynthesis in Neiella marina

Class: tRNA modification. Proteins placed by automatic annotation (unreviewed entries).

Member: tRNA (guanine(46)-N(7))-methyltransferase (EC 2.1.1.33). Genes: trmB (GCM10011369_12450, A0A8J2U3Y4)
  guanosine(46) in tRNA + S-adenosyl-L-methionine = N(7)-methylguanosine(46) in tRNA + S-adenosyl-L-homocysteine [RHEA:42708]
